Cysteine biosynthesis I

Organism: Brassica rapa
Source: Plant Reactome R-BRA-1119331; GO: L-cysteine biosynthetic process (GO:0019344)

Inferred computationally, by protein orthology, from the curated rice pathway; names of forms and residue numbers follow that pathway's proteins.

Parent pathway: Amino acid biosynthesis

Steps in order:

Step 1: Serine O-acetyltransferase
Inputs: L-Ser + Ac-CoA
Outputs: OAcSer + CoA-SH
Takes place in: cytosol
Enzyme or catalyst: Serine O-acetyltransferase, L-serine O-acetyltransferase activity (EC 2.3.1.30)
Where:
  L-Ser = L-serine zwitterion
  Ac-CoA = acetyl-CoA(4-)
  OAcSer = O-acetyl-L-serine
  CoA-SH = coenzyme A(4-)
  Serine O-acetyltransferase = any of Homologues of serine acetyltransferase protein (LOC_OS01G52260.1), A06p041370.1_BraROA, Homologues of serine acetyltransferase protein (LOC_OS03G08660.1)
  Homologues of serine acetyltransferase protein (LOC_OS01G52260.1) = any of A03p013820.1_BraROA, A10p020060.1_BraROA
  Homologues of serine acetyltransferase protein (LOC_OS03G08660.1) = any of A08p000250.1_BraROA, A05p019860.1_BraROA, A06p000140.1_BraROA
Next: step 2

Step 2: Cysteine synthase
Inputs: OAcSer + H2S
Outputs: L-Cys + CH3COO-
Takes place in: cytosol
Enzyme or catalyst: Cysteine synthase, cysteine synthase activity (EC 2.5.1.47)
Where:
  H2S = hydrosulfide
  L-Cys = L-cysteine zwitterion
  CH3COO- = acetic acid
  Cysteine synthase = any of Homologues of cysteine synthase (LOC_OS03G53650.1), Homologues of cysteine synthase (LOC_OS01G74650.1)
  Homologues of cysteine synthase (LOC_OS03G53650.1) = any of A08p017350.1_BraROA, A01p024690.1_BraROA
  Homologues of cysteine synthase (LOC_OS01G74650.1) = any of A05p005290.1_BraROA, A04p038990.1_BraROA, A04p002580.1_BraROA

Genes (11): A01p024690.1_BraROA, A03p013820.1_BraROA, A04p002580.1_BraROA, A04p038990.1_BraROA, A05p005290.1_BraROA, A05p019860.1_BraROA, A06p000140.1_BraROA, A06p041370.1_BraROA, A08p000250.1_BraROA, A08p017350.1_BraROA, A10p020060.1_BraROA